A KEGG organism pathway
Organism: Nocardia terpenica (Prokaryotes > Bacteria > Actinomycetota > Nocardia)
Projected from a reference pathway through KEGG orthologs, so not all of it need apply to this organism.

Reactions:
  L-Glutamate => L-Glutamyl 5-phosphate. ATP + L-Glutamate <=> ADP + L-Glutamyl 5-phosphate (R00239, EC 2.7.2.11). Catalysed by glutamate 5-kinase: CRH09_10110.
  L-Glutamyl 5-phosphate => L-Glutamate 5-semialdehyde. L-Glutamate 5-semialdehyde + Orthophosphate + NADP+ <=> L-Glutamyl 5-phosphate + NADPH + H+ (R03313, EC 1.2.1.41). Catalysed by glutamate-5-semialdehyde dehydrogenase: CRH09_10410.

Name of this pathway: Carbapenem biosynthesis - Nocardia terpenica
KEGG pathway ntp00332
Class: Metabolism > Biosynthesis of other secondary metabolites

Carbapenems are broad-spectrum beta-lactam antibiotics, which are often considered as the antibiotics of last resort. A naturally occurring carbapenem, thienamycin, was first discovered in Streptomyces cattleya. This diagram shows how a simple carbapenem, carbapenem-3-carboxylate, is synthesized from malonyl-CoA and pyrroline-5-carboxylate. For structurally complex carbapenems, such as thienamycin, olivanic acid, epi-thienamycin and carbapenems of the OA-6129 group, uncertainty remains about the mechanism and timing for the inversion of the C-5 carbapenam bridgehead, the desaturation of the C-2/C-3 bond and the attachment of the C-2 and C-6 side chains.
